Citrate cycle (TCA cycle) - Halomonas qaidamensis
KEGG pathway hqd00020
Organism: Halomonas qaidamensis (Prokaryotes > Bacteria > other Gammaproteobacteria > Halomonas)
Genes are placed on KEGG's reference pathway by orthology. The organism may not use every step.
Class: Metabolism > Carbohydrate metabolism

The citrate cycle (TCA cycle, Krebs cycle) is an important aerobic pathway for the final steps of the oxidation of carbohydrates and fatty acids. The cycle starts with acetyl-CoA, the activated form of acetate, derived from glycolysis and pyruvate oxidation for carbohydrates and from beta oxidation of fatty acids. The two-carbon acetyl group in acetyl-CoA is transferred to the four-carbon compound of oxaloacetate to form the six-carbon compound of citrate. In a series of reactions two carbons in citrate are oxidized to CO2 and the reaction pathway supplies NADH for use in the oxidative phosphorylation and other metabolic processes. The pathway also supplies important precursor metabolites including 2-oxoglutarate. At the end of the cycle the remaining four-carbon part is transformed back to oxaloacetate. According to the genome sequence data, many organisms seem to lack genes for the full cycle, but contain genes for specific segments.

Citrate cycle (TCA cycle, Krebs cycle) (module M00009, complete in this genome):
Step 1: Acetyl-CoA + Oxaloacetate <=> Citrate. Citrate + CoA <=> Acetyl-CoA + H2O + Oxaloacetate (R00351, EC 2.3.3.1, 2.3.3.5). Catalysed by citrate synthase: gltA (K1Y77_04790); 2-methylcitrate synthase: prpC (K1Y77_05765).
Step 2: Citrate <=> Isocitrate. Citrate <=> cis-Aconitate + H2O (R01325, EC 4.2.1.3). Catalysed by aconitate hydratase 2 / 2-methylisocitrate dehydratase: acnB (K1Y77_07505); aconitate hydratase A / 2-methylisocitrate dehydratase: acnA (K1Y77_02340). Then: Isocitrate <=> cis-Aconitate + H2O (R01900, EC 4.2.1.3). Catalysed by aconitate hydratase 2 / 2-methylisocitrate dehydratase: acnB; aconitate hydratase A / 2-methylisocitrate dehydratase: acnA. Alternatively: Citrate <=> Isocitrate (R01324, EC 4.2.1.3). Catalysed by aconitate hydratase 2 / 2-methylisocitrate dehydratase: acnB; aconitate hydratase A / 2-methylisocitrate dehydratase: acnA.
Step 3: Isocitrate => 2-Oxoglutarate. Isocitrate + NADP+ <=> Oxalosuccinate + NADPH + H+ (R01899, EC 1.1.1.42). Catalysed by isocitrate dehydrogenase: K1Y77_05025. Then: Oxalosuccinate <=> 2-Oxoglutarate + CO2 (R00268, EC 1.1.1.42). Catalysed by isocitrate dehydrogenase: K1Y77_05025. Alternatively: Isocitrate + NADP+ <=> 2-Oxoglutarate + CO2 + NADPH + H+ (R00267, EC 1.1.1.42). Catalysed by isocitrate dehydrogenase: K1Y77_05025. Alternatively: Isocitrate + NAD+ <=> 2-Oxoglutarate + CO2 + NADH + H+ (R00709, EC 1.1.1.41). Catalysed by isocitrate dehydrogenase (NAD+): K1Y77_13080.
Step 4: 2-Oxoglutarate + Enzyme N6-(lipoyl)lysine => [Dihydrolipoyllysine-residue succinyltransferase] S-succinyldihydrolipoyllysine. 2-Oxoglutarate + Thiamin diphosphate <=> 3-Carboxy-1-hydroxypropyl-ThPP + CO2 (R00621, EC 1.2.4.2). Catalysed by 2-oxoglutarate dehydrogenase E1 component: K1Y77_04815. Then: 3-Carboxy-1-hydroxypropyl-ThPP + Enzyme N6-(lipoyl)lysine <=> [Dihydrolipoyllysine-residue succinyltransferase] S-succinyldihydrolipoyllysine + Thiamin diphosphate (R03316, EC 1.2.4.2). Catalysed by 2-oxoglutarate dehydrogenase E1 component: K1Y77_04815. Alternatively: 2-Oxoglutarate + Enzyme N6-(lipoyl)lysine <=> [Dihydrolipoyllysine-residue succinyltransferase] S-succinyldihydrolipoyllysine + CO2 (R01700, EC 1.2.4.2). Catalysed by 2-oxoglutarate dehydrogenase E1 component: K1Y77_04815.
Step 5: [Dihydrolipoyllysine-residue succinyltransferase] S-succinyldihydrolipoyllysine <=> Succinyl-CoA + Enzyme N6-(dihydrolipoyl)lysine. Succinyl-CoA + Enzyme N6-(dihydrolipoyl)lysine <=> CoA + [Dihydrolipoyllysine-residue succinyltransferase] S-succinyldihydrolipoyllysine (R02570, EC 2.3.1.61). Catalysed by 2-oxoglutarate dehydrogenase E2 component (dihydrolipoamide succinyltransferase): odhB (K1Y77_04820).
Step 6: Enzyme N6-(dihydrolipoyl)lysine <=> Enzyme N6-(lipoyl)lysine. Enzyme N6-(dihydrolipoyl)lysine + NAD+ <=> Enzyme N6-(lipoyl)lysine + NADH + H+ (R07618, EC 1.8.1.4). Catalysed by dihydrolipoyl dehydrogenase: lpdA (K1Y77_04825), K1Y77_15060.
Step 7: Succinyl-CoA <=> Succinate. ATP + Succinate + CoA <=> ADP + Orthophosphate + Succinyl-CoA (R00405, EC 6.2.1.5). Catalysed by succinyl-CoA synthetase alpha subunit: sucD (K1Y77_04835); succinyl-CoA synthetase beta subunit: sucC (K1Y77_04830).
Step 8: Succinate <=> Fumarate. Quinone + Succinate <=> Hydroquinone + Fumarate (R02164, EC 1.3.5.1). Catalysed by succinate dehydrogenase flavoprotein subunit: sdhA (K1Y77_04805); succinate dehydrogenase iron-sulfur subunit: K1Y77_04810; succinate dehydrogenase cytochrome b subunit: sdhC (K1Y77_04795); succinate dehydrogenase membrane anchor subunit: sdhD (K1Y77_04800).
Step 9: Fumarate <=> (S)-Malate. (S)-Malate <=> Fumarate + H2O (R01082, EC 4.2.1.2). Catalysed by fumarate hydratase, class I: K1Y77_08610; fumarate hydratase, class II: K1Y77_07350.
Step 10: (S)-Malate <=> Oxaloacetate. (S)-Malate + NAD+ <=> Oxaloacetate + NADH + H+ (R00342, EC 1.1.1.37). Catalysed by malate dehydrogenase: K1Y77_11375.

Pyruvate oxidation, pyruvate => acetyl-CoA (module M00307, complete in this genome):
Step 1: Pyruvate + Thiamin diphosphate => 2-(alpha-Hydroxyethyl)thiamine diphosphate. Pyruvate + Thiamin diphosphate <=> 2-(alpha-Hydroxyethyl)thiamine diphosphate + CO2 (R00014, EC 1.2.4.1). Catalysed by pyruvate dehydrogenase E1 component: aceE (K1Y77_06445), aceE (K1Y77_13615).
Step 2: 2-(alpha-Hydroxyethyl)thiamine diphosphate + Enzyme N6-(lipoyl)lysine <=> [Dihydrolipoyllysine-residue acetyltransferase] S-acetyldihydrolipoyllysine + Thiamin diphosphate (R03270, EC 1.2.4.1). Catalysed by pyruvate dehydrogenase E1 component: aceE.
Step 3: [Dihydrolipoyllysine-residue acetyltransferase] S-acetyldihydrolipoyllysine <=> Acetyl-CoA + Enzyme N6-(dihydrolipoyl)lysine. Acetyl-CoA + Enzyme N6-(dihydrolipoyl)lysine <=> CoA + [Dihydrolipoyllysine-residue acetyltransferase] S-acetyldihydrolipoyllysine (R02569, EC 2.3.1.12). Catalysed by pyruvate dehydrogenase E2 component (dihydrolipoyllysine-residue acetyltransferase): aceF (K1Y77_06440), aceF (K1Y77_13610).
  Alternative to steps 1-3: Pyruvate => Acetyl-CoA. Pyruvate + CoA + NAD+ <=> Acetyl-CoA + CO2 + NADH + H+ (R00209, EC 1.2.1.104). Catalysed by pyruvate dehydrogenase E1 component: aceE; dihydrolipoyl dehydrogenase: lpdA, K1Y77_15060; pyruvate dehydrogenase E2 component (dihydrolipoyllysine-residue acetyltransferase): aceF.
Step 4: Enzyme N6-(dihydrolipoyl)lysine <=> Enzyme N6-(lipoyl)lysine. Reaction R07618 (lpdA, K1Y77_15060), as in step 6 of module M00009.

Further reactions:
  Oxaloacetate => Phosphoenolpyruvate. ATP + Oxaloacetate <=> ADP + Phosphoenolpyruvate + CO2 (R00341, EC 4.1.1.49). Catalysed by phosphoenolpyruvate carboxykinase (ATP): K1Y77_11415.

Modules complete in this genome:
  Citrate cycle, first carbon oxidation, oxaloacetate => 2-oxoglutarate (M00010)
  Citrate cycle, second carbon oxidation, 2-oxoglutarate => oxaloacetate (M00011)
  Citrate cycle (TCA cycle, Krebs cycle) (M00009)
  Pyruvate oxidation, pyruvate => acetyl-CoA (M00307)
  Methylcitrate cycle (M00982)
